Cationic antimicrobial peptide (CAMP) resistance - Mycolicibacterium insubricum
KEGG pathway mij01503
Organism: Mycolicibacterium insubricum (Prokaryotes > Bacteria > Actinomycetota > Mycolicibacterium)
Derived from the reference map by orthology, which does not show that the pathway is active here.
Class: Human Diseases > Drug resistance: antimicrobial

Cationic antimicrobial peptides (CAMPs) play an important role in host defense against microbial infection and are key components of the innate immune response. These are found among all classes of life ranging from prokaryotes to humans. In addition to the natural peptides, thousands of synthetic variants have been produced. CAMPs weaken the integrity of the bacterial inner and outer membranes and subsequently kill bacterial cells. On the other hand, bacteria have developed a number of mechanisms against CAMPs. These resistance mechanisms include decreased affinity to CAMPs by substitution of anionic cell surface constituents with cationic molecules; biosynthesis and crosslinking of cell envelope components; external trapping mechanisms that bind or neutralize the CAMPs by direct secretion of proteins, or the release of CAMPs binding molecules from the host cell surface; membrane efflux pumps; and production of peptidases.

Genes:
* MINS_03130: N-acetylmuramoyl-L-alanine amidase [K01448; EC 3.5.1.28]
* MINS_05500: N-acetylmuramoyl-L-alanine amidase [K01448; EC 3.5.1.28]
* MINS_06380: hypothetical protein [K01448; EC 3.5.1.28]
* MINS_23730: N-acetylmuramoyl-L-alanine amidase [K01448; EC 3.5.1.28]
* MINS_37390: trypsin [K04771; EC 3.4.21.107]
* ppiA (MINS_05310): peptidyl-prolyl cis-trans isomerase [K03767; EC 5.2.1.8]
